Pathway: Glycosphingolipid biosynthesis - lacto and neolacto series - Magnolia sinica
KEGG pathway msin00601
Organism: Magnolia sinica (Eukaryotes > Plants > other Core angiosperms > Magnolia family)
Derived from the reference map by orthology, which does not show that the pathway is active here.
Class: Metabolism > Glycan biosynthesis and metabolism

## Reactions
  Paragloboside => IV4Gala-nLc4-Cer. UDP-D-galactose + Paragloboside <=> UDP + IV4Gala-nLc4-Cer (R11375, EC 2.4.1.228). Catalysed by lactosylceramide 4-alpha-galactosyltransferase: 131220772, 131252580, 131253060, 131253356, 131231241.
